Myo-inositol biosynthesis in Naegleria fowleri

Class: Polyol metabolism. Proteins placed by automatic annotation (unreviewed entries).

Sub-pathway: myo-inositol from D-glucose 6-phosphate
Step 1 of 2: inositol-3-phosphate synthase (EC 5.5.1.4). Genes: FDP41_005139 (A0A6A5BLS6)
  D-glucose 6-phosphate = 1D-myo-inositol 3-phosphate [RHEA:10716]
Step 2 of 2: inositol-phosphate phosphatase (EC 3.1.3.25). Genes: FDP41_012775 (A0A6A5BUU8)
  a myo-inositol phosphate + H2O = myo-inositol + phosphate [RHEA:24056]
